L-valine biosynthesis in Rhizobium terricola

Class: Amino-acid biosynthesis. Proteins placed by automatic annotation (unreviewed entries).

Sub-pathway: L-valine from pyruvate
Step 1 of 4: acetolactate synthase (EC 2.2.1.6). Genes: HHL25_03690 (A0A7Y0ATM2), ilvN (HHL25_03695, A0A7Y0ATM7)
  2 pyruvate + H(+) = (2S)-2-acetolactate + CO2 [RHEA:25249]
Step 2 of 4: ketol-acid reductoisomerase (NADP(+)) (EC 1.1.1.86); ketol-acid reductoisomerase [NAD(P)(+)] (EC 1.1.1.383). Genes: ilvC (HHL25_03840, A0A7Y0ATP4)
  (2R)-2,3-dihydroxy-3-methylbutanoate + NADP(+) = (2S)-2-acetolactate + NADPH + H(+) [RHEA:22068]
  (2R,3R)-2,3-dihydroxy-3-methylpentanoate + NADP(+) = (S)-2-ethyl-2-hydroxy-3-oxobutanoate + NADPH + H(+) [RHEA:13493]
Step 3 of 4: dihydroxy-acid dehydratase (EC 4.2.1.9). Genes: ilvD (HHL25_07150, A0A7Y0AUW0)
  (2R)-2,3-dihydroxy-3-methylbutanoate = 3-methyl-2-oxobutanoate + H2O [RHEA:24809]
  (2R,3R)-2,3-dihydroxy-3-methylpentanoate = (S)-3-methyl-2-oxopentanoate + H2O [RHEA:27694]
Step 4 of 4: branched-chain-amino-acid transaminase (EC 2.6.1.42). Genes: HHL25_09340 (A0A7Y0FVD2)
  L-leucine + 2-oxoglutarate = 4-methyl-2-oxopentanoate + L-glutamate [RHEA:18321]
  L-valine + 2-oxoglutarate = 3-methyl-2-oxobutanoate + L-glutamate [RHEA:24813]
  L-isoleucine + 2-oxoglutarate = (S)-3-methyl-2-oxopentanoate + L-glutamate [RHEA:24801]
